# Nicotinate and nicotinamide metabolism - Peribacillus asahii
KEGG pathway pasa00760
Organism: Peribacillus asahii (Prokaryotes > Bacteria > Bacilli > Peribacillus)
Projected from a reference pathway through KEGG orthologs, so not all of it need apply to this organism.
Class: Metabolism > Metabolism of cofactors and vitamins

## NAD biosynthesis, aspartate => quinolinate => NAD (module M00115, complete in this genome)
Step 1: L-Aspartate => Iminoaspartate. L-Aspartate + Oxygen <=> Iminoaspartate + Hydrogen peroxide (R00481, EC 1.4.3.16). Catalysed by L-aspartate oxidase: BAOM_3949.
Step 2: Iminoaspartate => Quinolinate. Quinolinate + 2 H2O + Orthophosphate <=> Iminoaspartate + Glycerone phosphate (R04292, EC 2.5.1.72). Catalysed by quinolinate synthase: nadA (BAOM_3947).
Step 3: Quinolinate => Nicotinate D-ribonucleotide. Nicotinate D-ribonucleotide + Diphosphate + CO2 <=> Quinolinate + 5-Phospho-alpha-D-ribose 1-diphosphate (R03348, EC 2.4.2.19). Catalysed by nicotinate-nucleotide pyrophosphorylase (carboxylating): nadC (BAOM_3948).
Step 4: Nicotinate D-ribonucleotide <=> Deamino-NAD+. ATP + Nicotinate D-ribonucleotide <=> Diphosphate + Deamino-NAD+ (R03005, EC 2.7.7.18). Catalysed by nicotinate-nucleotide adenylyltransferase: nadD (BAOM_0526), nadD (BAOM_3860).
Step 5: Deamino-NAD+ => NAD+. ATP + Deamino-NAD+ + Ammonia <=> AMP + Diphosphate + NAD+ (R00189, EC 6.3.1.5). Catalysed by NAD+ synthase: nadE (BAOM_1934).

## Further reactions
Succinate semialdehyde => Succinate. Succinate semialdehyde + NAD+ + H2O <=> Succinate + NADH + H+ (R00713, EC 1.2.1.16). Catalysed by succinate-semialdehyde dehydrogenase / glutarate-semialdehyde dehydrogenase: gabD (BAOM_0626).
Succinate semialdehyde => Succinate. Succinate semialdehyde + NADP+ + H2O <=> Succinate + NADPH + H+ (R00714, EC 1.2.1.16, 1.2.1.79). Catalysed by succinate-semialdehyde dehydrogenase / glutarate-semialdehyde dehydrogenase: gabD.
Nicotinate D-ribonucleotide <=> Nicotinate. Nicotinate D-ribonucleotide + Diphosphate + ADP + Orthophosphate <=> Nicotinate + 5-Phospho-alpha-D-ribose 1-diphosphate + ATP + H2O + H+ (R01724, EC 6.3.4.21). Catalysed by nicotinate phosphoribosyltransferase: pncB (BAOM_0525), pncB (BAOM_1933).
Nicotinate D-ribonucleotide => Nicotinate D-ribonucleoside. Nicotinate D-ribonucleotide + H2O <=> Nicotinate D-ribonucleoside + Orthophosphate (R03346, EC 3.1.3.5). Catalysed by 5'-nucleotidase: BAOM_4499, BAOM_0695, BAOM_2121.
Nicotinate D-ribonucleoside <=> Nicotinate. Nicotinate D-ribonucleoside + Orthophosphate <=> Nicotinate + alpha-D-Ribose 1-phosphate + H+ (R02295, EC 2.4.2.1). Catalysed by purine-nucleoside phosphorylase: punA (BAOM_3597); purine-nucleoside phosphorylase: deoD (BAOM_3229).
Nicotinamide D-ribonucleotide <=> NAD+. ATP + Nicotinamide D-ribonucleotide <=> Diphosphate + NAD+ (R00137, EC 2.7.7.18). Catalysed by nicotinate-nucleotide adenylyltransferase: nadD.
NAD+ => NADP+. ATP + NAD+ <=> ADP + NADP+ (R00104, EC 2.7.1.23). Catalysed by NAD+ kinase: ppnK (BAOM_1169).
Nicotinamide D-ribonucleotide => Nicotinamide-beta-riboside. Nicotinamide D-ribonucleotide + H2O <=> Nicotinamide-beta-riboside + Orthophosphate (R02323, EC 3.1.3.5). Catalysed by 5'-nucleotidase: BAOM_4499, BAOM_0695, BAOM_2121.
Nicotinamide-beta-riboside <=> Nicotinamide. Nicotinamide-beta-riboside + Orthophosphate <=> Nicotinamide + alpha-D-Ribose 1-phosphate (R02294, EC 2.4.2.1). Catalysed by purine-nucleoside phosphorylase: punA; purine-nucleoside phosphorylase: deoD.

## Modules complete in this genome
NAD biosynthesis, aspartate => quinolinate => NAD (M00115)
